EMBL GEMs Jeotgalibacillus soli Cunha et al 2012 P9: Coenzymes and prosthetic groups
Organism: Jeotgalibacillus soli Cunha et al 2012 P9
5 reactions and 5 genes.
The model file names no subsystems; reactions are grouped by the subsystem or pathway that their identifiers have in BiGG, VMH, KEGG or MetaCyc, so a group may be only a fragment of its pathway.

reaction | equation | compartment | EC | gene rule | PMID
AHMMPS_1: 4 amino 5 hydroxymethyl 2 methylpyrimidine synthetase | 5-amino-1-(5-phospho-D-ribosyl)imidazole + H2O => 4-Amino-5-hydroxymethyl-2-methylpyrimidine + Glycolaldehyde + 0.5 O2 + Phosphate | cytosol | - | WP_041087843.1 | -
BTS_1: Biotin synthase | Dethiobiotin + 2 Sulfur => Biotin + H+ + Hydrogen sulfide | cytosol | 2.8.1.6 | WP_041087299.1 | -
UPP3MT_2: Uroporphyrinogen methyltransferase | 2 S-Adenosyl-L-methionine + Uroporphyrinogen III => 2 S-Adenosyl-L-homocysteine + 2 H+ + Dihydrosirohydrochlorin | cytosol | 2.1.1.107 | WP_041086898.1 or WP_041087450.1 | -
SHCHD2_1: Sirohydrochlorin dehydrogenase  NAD | NAD+ + Dihydrosirohydrochlorin => H+ + NADH + Sirohydrochlorin | cytosol | 1.3.1.76 | - | -
SHCHF_2: Sirohydrochlorin ferrochetalase | Fe2+ + Sirohydrochlorin => 2 H+ + Siroheme | cytosol | 4.99.1.4 | WP_041086897.1 | -

Genes: WP_041087843.1, WP_041087299.1, WP_041086897.1, WP_041086898.1, WP_041087450.1